Clusters of the STRING functional association network
Organism: Drosophila melanogaster
Each line gives the genes, then the name.

CG12682, CG4660, CG15333, CG15368, CG2898, CG11362, p-cup, CG12446, CG9664, CG8673, CG4619, CG14930, CG31797, CG6574, CG14694, CG5377, Rnb, CG5327, Tsp42Ef, Tsp26A, CG11626, CG41520, CG42369, CG15446, CG42542, hob, Tsp3A, Tsp86D, CG6282, Dab, PKD, CG15522, CG43861, CG14669, CG44174, CG44329, CG17036, CG34331, CG15059, CG11857 -> Mostly uncharacterized, incl. Reduced folate carrier, and Tetraspanin/Peripherin
CG4660, CG15368, CG2898, p-cup, CG9664, CG4619, CG14930, CG31797, CG6574, CG14694, CG5377, Rnb, Tsp42Ef, Tsp26A, CG41520, CG42369, CG15446, CG42542, hob, Tsp3A, Tsp86D, CG6282, Dab, PKD, CG15522, CG43861, CG14669, CG44174, CG44329, CG17036, CG34331, CG15059, CG11857 -> Mixed, incl. Reduced folate carrier, and Tetraspanin/Peripherin
CG15368, p-cup, CG9664, CG31797, CG6574, CG14694, CG5377, Rnb, Tsp42Ef, Tsp26A, CG41520, CG42369, CG42542, hob, Tsp3A, Tsp86D, CG6282, Dab, PKD, CG15522, CG43861, CG14669, CG44174, CG44329, CG17036, CG34331, CG15059, CG11857 -> Mixed, incl. Reduced folate carrier, and Tetraspanin/Peripherin
CG15368, p-cup, CG9664, CG31797, Rnb, CG42369, CG42542, hob, CG6282, Dab, PKD, CG43861, CG14669, CG44174, CG44329, CG34331, CG15059, CG11857 -> Mostly uncharacterized, incl. AN1-like Zinc finger, and Protein retention in ER lumen
p-cup, CG9664, CG42542, CG6282, CG15059 -> Mixed, incl. Manganese ion transmembrane transport, and 3-oxo-5-alpha-steroid 4-dehydrogenase
mxc, Gem2, Slbp, rig, FLASH, Lsm10, CG10459, Lsm11, coil, mute, wmd, Smn, Nopp140, Gem3, Gem4b, Gem4c, Glos -> SMN complex, and Histone locus body
Dab, CG43861, CG14669, CG34331, CG11857 -> Mixed, incl. Protein retention in ER lumen, and Sevenless binding
CG6574, CG14694, CG5377, Tsp42Ef, Tsp26A, CG41520, Tsp3A, Tsp86D, CG15522, CG17036 -> Reduced folate carrier, and Tetraspanin/Peripherin
CG6574, Tsp42Ef, Tsp26A, Tsp3A, Tsp86D -> Mixed, incl. Reduced folate carrier, and Tetraspanin, conserved site
Gem2, rig, Smn, Gem3, Glos -> SMN complex
CG12682, CG15333, CG11362, CG12446, CG8673, CG5327 -> Mixed, incl. Domain of unknown function DM7, and Protein of unknown function DUF389
CG2694, px, l(2)k09913, mi, CG15643, CG13005, CG13001, CG7101, nkd, CG17260, CG15399, Pino, CG5199, CG5022, E5, CG4813, CG12883, CG1635, CG12935, CG32121, CG9171, CG42837, CG5742, pie, CG7236, Bili, CG14434 -> Mostly uncharacterized, incl. Band 4.1 homologues, and GPCR-chaperone
CG2694, px, mi, CG15643, CG13005, CG7101, nkd, CG15399, Pino, CG5199, CG5022, E5, CG12883, CG32121, CG9171, CG5742, pie, CG7236, Bili, CG14434 -> Mostly uncharacterized, incl. Band 4.1 homologues, and GPCR-chaperone
px, CG15643, CG13005, CG7101, CG15399, E5, CG12883, CG32121, CG9171, CG5742, pie, CG7236, CG14434 -> Mostly uncharacterized, incl. GPCR-chaperone, and CYTH-like domain superfamily
CG15643, CG13005, CG7101, CG15399, CG12883, CG5742, CG14434 -> Mixed, incl. GPCR-chaperone, and CYTH-like domain superfamily
px, E5, CG32121, CG9171, pie, CG7236 -> Mixed, incl. Nuclear matrix, and Glycosyl-transferase for dystroglycan
CG2694, mi, nkd, Pino, CG5199, CG5022, Bili -> Mixed, incl. Proteasome localization, and Neuroblast fate specification
l(2)k09913, CG13001, CG17260, CG4813, CG1635, CG12935, CG42837 -> Mixed, incl. E3 ubiquitin-protein ligase RNF220, and Protein of unknown function DUF829, TMEM53
CG17129, CG15879, CG15812, CG12078, CG1738, CG14102, CG5235, CG12713, CG6683, Neos, l(3)mbn, CG15414, CG14352, l(2)05714, Ripalpha, CG7110, CG10700, CG5516, CG6028, CG13599, CG6425, tef, CG10139, CG1360, CG34008, CG34116, CG34261, CG30096, CG42487, CG18213, CG13742, CG6685, CG11125, CG42395, CG32452, CG5704, CG11560 -> Mostly uncharacterized, incl. Zinc finger, BED-type, and Alpha/beta hydrolase fold-1
CG15879, CG15812, CG12078, CG1738, CG5235, CG12713, CG6683, Neos, l(3)mbn, CG15414, CG14352, l(2)05714, Ripalpha, CG7110, CG10700, CG5516, CG6028, CG13599, CG6425, tef, CG10139, CG1360, CG34008, CG34261, CG42487, CG18213, CG13742, CG6685, CG42395, CG32452, CG5704 -> Mostly uncharacterized, incl. Alpha/beta hydrolase fold-1, and Autosome
CG15879, CG12078, CG1738, CG5235, CG12713, CG6683, l(3)mbn, CG15414, CG14352, l(2)05714, Ripalpha, CG7110, CG10700, CG6028, CG13599, CG6425, tef, CG34008, CG34261, CG18213, CG13742, CG6685, CG42395, CG5704 -> Mostly uncharacterized, incl. Alpha/beta hydrolase fold-1, and Autosome
CG5235, l(3)mbn, CG15414, CG10700, CG6028, CG13599, CG6425, tef, CG34008, CG34261, CG18213, CG13742 -> Mostly uncharacterized, incl. Autosome, and Pyridine nucleotide-disulphide oxidoreductase
CG13599, CG6425, tef, CG34261, CG18213 -> Mixed, incl. Autosome, and Purine nucleoside binding
CG5235, l(3)mbn, CG15414, CG10700, CG6028 -> Mixed, incl. Pyridine nucleotide-disulphide oxidoreductase, and Copper type II, ascorbate-dependent monooxygenase, histidine-cluster-1 conserved site
CG15879, CG12078, CG1738, CG12713, CG6683, CG14352, l(2)05714, Ripalpha, CG6685, CG42395, CG5704 -> Mostly uncharacterized, incl. Protein of unknown function DUF423, and Dullard phosphatase domain, eukaryotic
CG1738, CG6683, CG14352, l(2)05714, Ripalpha, CG6685 -> Mixed, incl. Myb/SANT-like DNA-binding domain 5, and Transcription factor Adf-1
Neos, CG5516, CG10139, CG1360, CG42487, CG32452 -> Mixed, incl. Anticodon binding domain, and Zinc finger, CCHC-type superfamily
CG17129, CG14102, CG34116, CG30096, CG11125, CG11560 -> Mixed, incl. Zinc finger, BED-type, and Enkurin domain
CG15330, CG2147, CG12035, CG13010, CG17834, CG15482, CG1971, CG33170, sau, CG12213, CG5342, CG42692, CG31848, CG43056, CG43059, CG43076, CG43760, CG43922, CG42675, CG32713 -> Mostly uncharacterized, incl. Domain of unknown function (DUF4729), and Golgi vesicle budding
CG15330, CG2147, CG12035, CG13010, CG17834, CG15482, CG1971, CG33170, sau, CG12213, CG5342, CG31848, CG43056, CG42675, CG32713 -> Mixed, incl. Domain of unknown function (DUF4729), and Golgi vesicle budding
CG12035, CG17834, CG15482, CG33170, sau, CG12213, CG5342, CG43056, CG42675, CG32713 -> Mixed, incl. Golgi vesicle budding, and Zinc-finger of a C2HC-type
CG12035, CG17834, sau, CG12213, CG5342 -> Mixed, incl. Golgi vesicle budding, and GPI ethanolamine phosphate transferase 1
mxc, Slbp, Lsm10, Lsm11, mute -> U7 snRNA binding, and Paired amphipathic helix
CG42692, CG43059, CG43076, CG43760, CG43922 -> Uncharacterized
CG32801, CG15014, CG13252, A16, CG15153, CG10495, CG7206, CG33993, CG34164, CG14647, CG42464, CG9395, CG32803, CG16989, CG12851, CG9304, CG11007 -> Mostly uncharacterized, incl. HEAT-like repeat, and DUS-like, FMN-binding domain
CG13252, CG7206, CG14647, CG32803, CG11007 -> Mixed, incl. PIN domain, and Lipid droplet formation
CG15014, CG10495, CG33993, CG9395, CG12851, CG9304 -> Mixed, incl. DUS-like, FMN-binding domain, and Glycosyltransferase family 92
CG16787, GV1, CG16812, l(3)87Df, dind, CG13856, CG5938, CG12259, CG4438, CG2061, cad, CG14894, CG10053 -> Mostly uncharacterized, incl. Golgin subfamily A member 7/ERF4, and 28kDa heat- and acid-stable phosphoprotein
CG16787, l(3)87Df, CG5938, CG4438, CG2061, cad, CG14894 -> Mixed, incl. Golgin subfamily A member 7/ERF4, and 28kDa heat- and acid-stable phosphoprotein
CG11275, Twdlalpha, goe, NUCB1, CG10943, Nepl11, Nepl3, Nepl4, Nepl5, CG11050, CG31898, Nepl7, Nepl8, Nepl9, CG2617, CG14400, Nepl15, Nepl14, Nepl13, Nepl17, Nepl18, Nepl19, rdgBbeta, CG30486, CG34295, hdly, CG8008, CG31759, TwdlZ, Nepl6, CG2750, CG11474, mrt, TM4SF, CG9497, CG7518, Nepl21, CG13631, AANATL2, CG5554, CG31517, CG42307, frma -> Mixed, incl. Peptidase M13, and Domain of unknown function DUF243
